Organism: Secale cereale
Source: MapMan bin assignment (PLAZA 5.0)

Genes assigned to this bin (1):
- GWHGASIY025208

MapMan bin: Nucleotide metabolism > pyrimidines > de novo biosynthesis > aspartate transcarbamoylase
Identifier: 6.2.1.2
Parent bin: Nucleotide metabolism > pyrimidines > de novo biosynthesis
